# Peptidoglycan biosynthesis - Campylobacter subantarcticus LMG 24374
KEGG pathway csm00550
Organism: Campylobacter subantarcticus LMG 24374 (Prokaryotes > Bacteria > Campylobacterota > Campylobacter)
Derived from the reference map by orthology, which does not show that the pathway is active here.
Class: Metabolism > Glycan biosynthesis and metabolism

Peptidoglycan is a macromolecule made of long aminosugar strands cross-linked by short peptides. It forms the cell wall in bacteria surrounding the cytoplasmic membrane. The glycan strands are typically comprised of repeating N-acetylglucosamine (GlcNAc) and N-acetylmuramic acid (MurNAc) disaccharides. Each MurNAc is linked to a peptide of three to five amino acid residues. Disaccharide subunits are first assembled on the cytoplasmic side of the bacterial membrane on a polyisoprenoid anchor (lipid I and II). Polymerization of disaccharide subunits by transglycosylases and cross-linking of glycan strands by transpeptidases occur on the other side of the membrane. Bacterial cell wall biosynthesis inhibitors form a major class of antibiotics.

## Reactions
- UDP-N-acetyl-alpha-D-glucosamine => UDP-N-acetyl-3-(1-carboxyvinyl)-D-glucosamine. Phosphoenolpyruvate + UDP-N-acetyl-alpha-D-glucosamine <=> UDP-N-acetyl-3-(1-carboxyvinyl)-D-glucosamine + Orthophosphate (R00660, EC 2.5.1.7). Catalysed by UDP-N-acetylglucosamine 1-carboxyvinyltransferase: murA (CSUB8521_0785).
- UDP-N-acetyl-3-(1-carboxyvinyl)-D-glucosamine => UDP-N-acetylmuramate. UDP-N-acetylmuramate + NAD+ <=> UDP-N-acetyl-3-(1-carboxyvinyl)-D-glucosamine + NADH + H+ (R03191, EC 1.3.1.98). Catalysed by UDP-N-acetylmuramate dehydrogenase: murB (CSUB8521_0166).
- UDP-N-acetylmuramate => UDP-N-acetylmuramoyl-L-alanine. ATP + UDP-N-acetylmuramate + L-Alanine <=> ADP + Orthophosphate + UDP-N-acetylmuramoyl-L-alanine (R03193, EC 6.3.2.8). Catalysed by UDP-N-acetylmuramate--alanine ligase: murC (CSUB8521_1329).
- UDP-N-acetylmuramoyl-L-alanine => UDP-N-acetylmuramoyl-L-alanyl-D-glutamate. ATP + UDP-N-acetylmuramoyl-L-alanine + D-Glutamate <=> ADP + Orthophosphate + UDP-N-acetylmuramoyl-L-alanyl-D-glutamate (R02783, EC 6.3.2.9). Catalysed by UDP-N-acetylmuramoylalanine--D-glutamate ligase: murD (CSUB8521_0285).
- UDP-N-acetylmuramoyl-L-alanyl-gamma-D-glutamyl-L-lysine + D-Alanyl-D-alanine => UDPMurNAc(oyl-L-Ala-D-gamma-Glu-L-Lys-D-Ala-D-Ala). ATP + UDP-N-acetylmuramoyl-L-alanyl-gamma-D-glutamyl-L-lysine + D-Alanyl-D-alanine <=> ADP + Orthophosphate + UDPMurNAc(oyl-L-Ala-D-gamma-Glu-L-Lys-D-Ala-D-Ala) (R04573, EC 6.3.2.10). Catalysed by UDP-N-acetylmuramoyl-tripeptide--D-alanyl-D-alanine ligase: murF (CSUB8521_0677).
- UDPMurNAc(oyl-L-Ala-D-gamma-Glu-L-Lys-D-Ala-D-Ala) + di-trans,poly-cis-Undecaprenyl phosphate => MurAc(oyl-L-Ala-D-gamma-Glu-L-Lys-D-Ala-D-Ala)-diphospho-undecaprenol. UDPMurNAc(oyl-L-Ala-D-gamma-Glu-L-Lys-D-Ala-D-Ala) + di-trans,poly-cis-Undecaprenyl phosphate <=> UMP + MurAc(oyl-L-Ala-D-gamma-Glu-L-Lys-D-Ala-D-Ala)-diphospho-undecaprenol (R05629, EC 2.7.8.13). Catalysed by phospho-N-acetylmuramoyl-pentapeptide-transferase: mraY (CSUB8521_0286).
- MurAc(oyl-L-Ala-D-gamma-Glu-L-Lys-D-Ala-D-Ala)-diphospho-undecaprenol => Undecaprenyl-diphospho-N-acetylmuramoyl-(N-acetylglucosamine)-L-alanyl-gamma-D-glutamyl-L-lysyl-D-alanyl-D-alanine. MurAc(oyl-L-Ala-D-gamma-Glu-L-Lys-D-Ala-D-Ala)-diphospho-undecaprenol + UDP-N-acetyl-alpha-D-glucosamine <=> Undecaprenyl-diphospho-N-acetylmuramoyl-(N-acetylglucosamine)-L-alanyl-gamma-D-glutamyl-L-lysyl-D-alanyl-D-alanine + UDP (R05662, EC 2.4.1.227). Catalysed by UDP-N-acetylglucosamine--N-acetylmuramyl-(pentapeptide) pyrophosphoryl-undecaprenol N-acetylglucosamine transferase: murG (CSUB8521_0799).
- UDP-N-acetylmuramoyl-L-alanyl-D-glutamate => UDP-N-acetylmuramoyl-L-alanyl-gamma-D-glutamyl-meso-2,6-diaminopimelate. ATP + UDP-N-acetylmuramoyl-L-alanyl-D-glutamate + meso-2,6-Diaminoheptanedioate <=> ADP + Orthophosphate + UDP-N-acetylmuramoyl-L-alanyl-gamma-D-glutamyl-meso-2,6-diaminopimelate (R02788, EC 6.3.2.13). Catalysed by UDP-N-acetylmuramoyl-L-alanyl-D-glutamate--2,6-diaminopimelate ligase: murE (CSUB8521_0123).
- UDP-N-acetylmuramoyl-L-alanyl-gamma-D-glutamyl-meso-2,6-diaminopimelate + D-Alanyl-D-alanine => UDP-N-acetylmuramoyl-L-alanyl-D-glutamyl-6-carboxy-L-lysyl-D-alanyl-D-alanine. ATP + UDP-N-acetylmuramoyl-L-alanyl-gamma-D-glutamyl-meso-2,6-diaminopimelate + D-Alanyl-D-alanine <=> ADP + Orthophosphate + UDP-N-acetylmuramoyl-L-alanyl-D-glutamyl-6-carboxy-L-lysyl-D-alanyl-D-alanine (R04617, EC 6.3.2.10). Catalysed by UDP-N-acetylmuramoyl-tripeptide--D-alanyl-D-alanine ligase: murF.
- UDP-N-acetylmuramoyl-L-alanyl-D-glutamyl-6-carboxy-L-lysyl-D-alanyl-D-alanine + di-trans,poly-cis-Undecaprenyl phosphate => Undecaprenyl-diphospho-N-acetylmuramoyl-L-alanyl-D-glutamyl-meso-2,6-diaminopimeloyl-D-alanyl-D-alanine. UDP-N-acetylmuramoyl-L-alanyl-D-glutamyl-6-carboxy-L-lysyl-D-alanyl-D-alanine + di-trans,poly-cis-Undecaprenyl phosphate <=> UMP + Undecaprenyl-diphospho-N-acetylmuramoyl-L-alanyl-D-glutamyl-meso-2,6-diaminopimeloyl-D-alanyl-D-alanine (R05630, EC 2.7.8.13). Catalysed by phospho-N-acetylmuramoyl-pentapeptide-transferase: mraY.
- Undecaprenyl-diphospho-N-acetylmuramoyl-L-alanyl-D-glutamyl-meso-2,6-diaminopimeloyl-D-alanyl-D-alanine => Undecaprenyl-diphospho-N-acetylmuramoyl-(N-acetylglucosamine)-L-alanyl-D-glutamyl-meso-2,6-diaminopimeloyl-D-alanyl-D-alanine. Undecaprenyl-diphospho-N-acetylmuramoyl-L-alanyl-D-glutamyl-meso-2,6-diaminopimeloyl-D-alanyl-D-alanine + UDP-N-acetyl-alpha-D-glucosamine <=> Undecaprenyl-diphospho-N-acetylmuramoyl-(N-acetylglucosamine)-L-alanyl-D-glutamyl-meso-2,6-diaminopimeloyl-D-alanyl-D-alanine + UDP (R05032, EC 2.4.1.227). Catalysed by UDP-N-acetylglucosamine--N-acetylmuramyl-(pentapeptide) pyrophosphoryl-undecaprenol N-acetylglucosamine transferase: murG.
- UDP-N-acetyl-3-(1-carboxyvinyl)-D-glucosamine => UDP-N-acetylmuramate. UDP-N-acetylmuramate + NADP+ <=> UDP-N-acetyl-3-(1-carboxyvinyl)-D-glucosamine + NADPH + H+ (R03192, EC 1.3.1.98). Catalysed by UDP-N-acetylmuramate dehydrogenase: murB.
- D-Alanine <=> D-Alanyl-D-alanine. ATP + 2 D-Alanine <=> ADP + Orthophosphate + D-Alanyl-D-alanine (R01150, EC 6.3.2.4). Catalysed by D-alanine-D-alanine ligase: ddlA (CSUB8521_0674).
- trans,trans-Farnesyl diphosphate => di-trans,poly-cis-Undecaprenyl diphosphate. trans,trans-Farnesyl diphosphate + 8 Isopentenyl diphosphate <=> di-trans,poly-cis-Undecaprenyl diphosphate + 8 Diphosphate (R06447, EC 2.5.1.31). Catalysed by undecaprenyl diphosphate synthase: uppS (CSUB8521_1144).
- di-trans,poly-cis-Undecaprenyl diphosphate => di-trans,poly-cis-Undecaprenyl phosphate. di-trans,poly-cis-Undecaprenyl diphosphate + H2O <=> di-trans,poly-cis-Undecaprenyl phosphate + Orthophosphate (R05627, EC 3.6.1.27). Catalysed by undecaprenyl-diphosphatase: uppP (CSUB8521_0026).

## Other genes on the map
- pbpA (CSUB8521_1239): penicillin-binding protein 1A [K05366; EC 2.4.99.28, 3.4.16.4]
- pbpB (CSUB8521_1704): penicillin-binding protein 1C [K05367; EC 2.4.99.28]
- pbpC (CSUB8521_0701): penicillin-binding protein 2 [K05515; EC 3.4.16.4]
- ftsI (CSUB8521_1233): cell division protein FtsI/penicillin-binding protein [K03587; EC 3.4.16.4]
